MapMan bin: DNA damage response > base excision repair (BER) > apurinic/apyrimidinic (AP) endonuclease activities
Species: Schrenkiella parvula
Database: MapMan bin assignment (PLAZA 5.0)
Identifier: 14.5.10
Parent bin: DNA damage response > base excision repair (BER)
Child terms with annotated genes: DNA damage response > base excision repair (BER) > apurinic/apyrimidinic (AP) endonuclease activities > AP-endonuclease (APE1) (1); DNA damage response > base excision repair (BER) > apurinic/apyrimidinic (AP) endonuclease activities > AP-endonuclease (APE2) (1); DNA damage response > base excision repair (BER) > apurinic/apyrimidinic (AP) endonuclease activities > AP-endonuclease (ARP) (1)

DNA damage response > base excision repair (BER) > apurinic/apyrimidinic (AP) endonuclease activities > AP-endonuclease (APE1) (1):
Sp5g13620

DNA damage response > base excision repair (BER) > apurinic/apyrimidinic (AP) endonuclease activities > AP-endonuclease (APE2) (1):
Sp7g33830

DNA damage response > base excision repair (BER) > apurinic/apyrimidinic (AP) endonuclease activities > AP-endonuclease (ARP) (1):
Sp4g23730
